# Protein processing in endoplasmic reticulum - Helianthus annuus (common sunflower)
KEGG pathway han04141
Organism: Helianthus annuus (common sunflower) (Eukaryotes > Plants > Eudicots > Daisy family)
Genes are placed on KEGG's reference pathway by orthology. The organism may not use every step.
Class: Genetic Information Processing > Folding, sorting and degradation

Interactions and regulation (reference wiring, genes placed by orthology):
  110926542 [SEC13] binds 110864246 [SEC24]/110864264 [SEC24]/110865472 [SEC24] and 110890568 [SAR1]/110929295 [SAR1].
  110867865 [BCAP31] binds 110868585 [SEC61G]/110904097 [SEC61G].
  110886274 [UBXN1_4]/110871948 [UBXN6] binds 110881556 [VCP] group (110881556 [VCP], 110890996 [VCP], 110891279 [VCP], 110904277 [VCP], 110904465 [VCP]).
  110890105 [NPLOC4] binds 110881556 [VCP] group and 110885043 [UFD1]/110906229 [UFD1]/110910014 [UFD1].

Genes:
  110926203: mannosyl-oligosaccharide glucosidase GCS1 [K01228; EC 3.2.1.106]
  110886388: mannosyl-oligosaccharide 1,2-alpha-mannosidase MNS1 [K01230; EC 3.2.1.113]
  110894141: mannosyl-oligosaccharide 1,2-alpha-mannosidase MNS1 [K01230; EC 3.2.1.113]
  110878305: peptide-N(4)-(N-acetyl-beta- glucosaminyl)asparagine amidase [K01456; EC 3.5.1.52]
  110883713: SKP1-like protein 5 [K03094]
  110895314: SKP1-like protein 1B [K03094]
  110903361: SKP1-like protein 1A [K03094]
  110911518: SKP1-like protein 1B [K03094]
  110912812: SKP1-like protein 1B [K03094]
  110913551: SKP1-like protein 5 [K03094]
  110918738: SKP1-like protein 1B [K03094]
  110921263: SKP1-like protein 1B [K03094]
  110923873: SKP1-like protein 11 [K03094]
  110926381: SKP1-like protein 1B [K03094]
  110931737: SKP1-like protein 1A [K03094]
  110936872: SKP1-like protein 1B [K03094]
  110899864: eukaryotic translation initiation factor 2 subunit alpha homolog [K03237]
  110930710: eukaryotic translation initiation factor 2 subunit alpha homolog [K03237]
  110930712: eukaryotic translation initiation factor 2 subunit alpha homolog [K03237]
  110864547: heat shock cognate 70 kDa protein 2 isoform X1 [K03283]
  110864550: heat shock cognate 70 kDa protein [K03283]
  110867123: heat shock cognate 70 kDa protein [K03283]
  110872564: heat shock cognate 70 kDa protein 2 [K03283]
  110872944: heat shock cognate 70 kDa protein [K03283]
  110876959: heat shock cognate 70 kDa protein 2 [K03283]
  110877876: stromal 70 kDa heat shock-related protein, chloroplastic [K03283]
  110884052: heat shock cognate 70 kDa protein [K03283]
  110884424: heat shock cognate 70 kDa protein [K03283]
  110884425: heat shock 70 kDa protein [K03283]
  110884530: heat shock cognate 70 kDa protein [K03283]
  110885481: stromal 70 kDa heat shock-related protein, chloroplastic [K03283]
  110885591: heat shock cognate 70 kDa protein-like [K03283]
  110885593: heat shock cognate 70 kDa protein [K03283]
  110885596: heat shock 70 kDa protein 4 [K03283]
  110886809: heat shock cognate 70 kDa protein [K03283]
  110893971: heat shock 70 kDa protein [K03283]
  110895197: heat shock 70 kDa protein 3 [K03283]
  110899791: LOW QUALITY PROTEIN: heat shock 70 kDa protein 18 [K03283]
  110905386: heat shock cognate 70 kDa protein [K03283]
  110906586: heat shock cognate 70 kDa protein 2 [K03283]
  110908257: heat shock cognate 70 kDa protein [K03283]
  110909821: heat shock cognate 70 kDa protein isoform X1 [K03283]
  110909823: heat shock cognate 70 kDa protein isoform X2 [K03283]
  110909832: heat shock cognate 70 kDa protein [K03283]
  110909833: heat shock cognate 70 kDa protein [K03283]
  110909835: heat shock cognate 70 kDa protein [K03283]
  110911952: heat shock cognate 70 kDa protein [K03283]
  110912729: heat shock cognate 70 kDa protein 2 [K03283]
  110914447: heat shock cognate 70 kDa protein [K03283]
  110914450: heat shock cognate 70 kDa protein [K03283]
  110918907: heat shock cognate 70 kDa protein [K03283]
  110918971: heat shock cognate 70 kDa protein 2 [K03283]
  110918978: heat shock cognate 70 kDa protein 2 [K03283]
  110920375: heat shock 70 kDa protein 18 [K03283]
  110925470: heat shock 70 kDa protein 4 [K03283]
  110929044: stromal 70 kDa heat shock-related protein, chloroplastic [K03283]
  110929117: LOW QUALITY PROTEIN: heat shock cognate 70 kDa protein [K03283]
  110929947: heat shock cognate 70 kDa protein [K03283]
  110932994: heat shock cognate 70 kDa protein [K03283]
  110936043: heat shock cognate 70 kDa protein [K03283]
  110936435: heat shock cognate 70 kDa protein 2 [K03283]
  110939778: stromal 70 kDa heat shock-related protein, chloroplastic [K03283]
  110939857: heat shock cognate 70 kDa protein 2 [K03283]
  110940013: heat shock cognate 70 kDa protein 2 [K03283]
  110940025: heat shock cognate 70 kDa protein 2 [K03283]
  110940194: heat shock cognate 70 kDa protein isoform X1 [K03283]
  110940395: heat shock 70 kDa protein 4-like [K03283]
  110941405: stromal 70 kDa heat shock-related protein, chloroplastic [K03283]
  110929946: cullin-1 [K03347]
  110937360: cullin-1 [K03347]
  110880261: RING-box protein 1a [K03868; EC 2.3.2.32]
  110893699: RING-box protein 1a [K03868; EC 2.3.2.32]
  110897767: RING-box protein 1a isoform X4 [K03868; EC 2.3.2.32]
  110916508: RING-box protein 1a [K03868; EC 2.3.2.32]
  110898995: heat shock cognate protein 80 [K04079]
  110899004: heat shock cognate protein 80 [K04079]
  110905128: heat shock protein 83 [K04079]
  110905129: heat shock protein 83-like [K04079]
  110905130: heat shock protein 83-like [K04079]
  110929983: heat shock cognate protein 80 [K04079]
  110878602: ubiquitin domain-containing protein DSK2b isoform X1 [K04523]
  110909085: ubiquitin domain-containing protein DSK2b isoform X1 [K04523]
  110911376: ubiquitin domain-containing protein DSK2a isoform X1 [K04523]
  110926022: ubiquitin domain-containing protein DSK2a [K04523]
  110880310: probable ubiquitin-conjugating enzyme E2 33 [K04554; EC 2.3.2.23]
  110895785: probable glucan 1,3-alpha-glucosidase [K05546; EC 3.2.1.207]
  110873363: ubiquitin-conjugating enzyme E2 28 [K06689; EC 2.3.2.23]
  110878485: ubiquitin-conjugating enzyme E2 28 [K06689; EC 2.3.2.23]
  110890080: ubiquitin-conjugating enzyme E2-17 kDa [K06689; EC 2.3.2.23]
  110899555: ubiquitin-conjugating enzyme E2 28 [K06689; EC 2.3.2.23]
  110899556: ubiquitin-conjugating enzyme E2 28 [K06689; EC 2.3.2.23]
  110912203: ubiquitin-conjugating enzyme E2 28 [K06689; EC 2.3.2.23]
  110920674: ubiquitin-conjugating enzyme E2 28 [K06689; EC 2.3.2.23]
  110930365: ubiquitin-conjugating enzyme E2 28 [K06689; EC 2.3.2.23]
  110865960: dolichyl-diphosphooligosaccharide--protein glycosyltransferase subunit STT3B [K07151; EC 2.4.99.18]
  110886891: dolichyl-diphosphooligosaccharide--protein glycosyltransferase subunit STT3A [K07151; EC 2.4.99.18]
  110918245: dolichyl-diphosphooligosaccharide--protein glycosyltransferase subunit STT3A isoform X1 [K07151; EC 2.4.99.18]
  110868585: protein transport protein Sec61 subunit gamma [K07342]
  110904097: protein transport protein Sec61 subunit gamma [K07342]
  110908883: membrane-bound transcription factor site-2 protease homolog [K07765; EC 3.4.24.85]
  110890568: GTP-binding protein SAR1A [K07953; EC 3.6.5.-]
  110929295: GTP-binding protein SAR1A [K07953; EC 3.6.5.-]
  110865890: calnexin homolog [K08054]
  110886746: calnexin homolog [K08054]
  110917943: calnexin homolog [K08054]
  110869203: calreticulin-3 [K08057]
  110877624: calreticulin isoform X1 [K08057]
  110929296: calreticulin [K08057]
  110886911: subtilisin-like protease SBT6.1 [K08653; EC 3.4.21.112]
  110907978: serine/threonine-protein kinase/endoribonuclease IRE1b [K08852; EC 2.7.11.1, 3.1.26.-]
  110911884: serine/threonine-protein kinase/endoribonuclease IRE1a isoform X1 [K08852; EC 2.7.11.1, 3.1.26.-]
  110911885: serine/threonine-protein kinase/endoribonuclease IRE1a [K08852; EC 2.7.11.1, 3.1.26.-]
  110915551: serine/threonine-protein kinase/endoribonuclease IRE1a [K08852; EC 2.7.11.1, 3.1.26.-]
  110864851: heat shock 70 kDa protein 17 [K09486]
  110923551: heat shock 70 kDa protein 17 [K09486]
  110873297: heat shock protein 90-5, chloroplastic [K09487]
  110894690: endoplasmin homolog [K09487]
  110897322: endoplasmin homolog isoform X1 [K09487]
  110914993: heat shock protein 90-5, chloroplastic [K09487]
  110929584: heat shock protein 90-6, mitochondrial [K09487]
  110901815: luminal-binding protein 5 [K09490; EC 5.6.1.10]
  110901836: luminal-binding protein 5 [K09490; EC 5.6.1.10]
  110926376: luminal-binding protein [K09490; EC 5.6.1.10]
  110930260: luminal-binding protein 5-like [K09490; EC 5.6.1.10]
  110930261: luminal-binding protein 5 [K09490; EC 5.6.1.10]
  110904555: dnaJ protein homolog [K09503]
  110925740: dnaJ protein homolog [K09503]
  110925820: dnaJ protein homolog [K09503]
  110931031: dnaJ protein homolog 2 [K09503]
  110942295: dnaJ protein homolog [K09503]
  110884336: dnaJ protein ERDJ3B [K09517]
  110889707: dnaJ protein ERDJ3B [K09517]
  110942199: dnaJ protein ERDJ3B [K09517]
  110877335: chaperone protein dnaJ 49 [K09518]
  110899860: chaperone protein dnaJ 49 [K09518]
  110930706: chaperone protein dnaJ 49 [K09518]
  110868363: dnaJ protein P58IPK homolog [K09523]
  110868924: dnaJ protein ERDJ2A [K09540]
  110908426: dnaJ protein ERDJ2A [K09540]
  110868152: E3 ubiquitin-protein ligase CHIP [K09561; EC 2.3.2.27]
  110935516: E3 ubiquitin-protein ligase CHIP [K09561; EC 2.3.2.27]
  110898855: uncharacterized protein LOC110898855 [K09562]
  110915263: hsp70 nucleotide exchange factor fes1 [K09562]
  110943963: hsp70 nucleotide exchange factor FES1 [K09562]
  110868535: protein disulfide isomerase-like 1-4 [K09580; EC 5.3.4.1]
  110868914: protein disulfide isomerase-like 1-4 [K09580; EC 5.3.4.1]
  110910584: protein disulfide-isomerase [K09580; EC 5.3.4.1]
  110910585: protein disulfide-isomerase [K09580; EC 5.3.4.1]
  110915000: protein disulfide isomerase-like 1-6 [K09580; EC 5.3.4.1]
  110918870: protein disulfide-isomerase 5-2 [K09580; EC 5.3.4.1]
  110936659: protein disulfide-isomerase 5-2 [K09580; EC 5.3.4.1]
  110939117: protein disulfide-isomerase [K09580; EC 5.3.4.1]
  110885456: probable protein disulfide-isomerase A6 isoform X1 [K09584; EC 5.3.4.1]
  110908094: protein disulfide isomerase-like 2-3 [K09584; EC 5.3.4.1]
  110918827: ER degradation enhancer, mannosidase alpha-like 1 [K10084]
  110910498: ER degradation enhancer, mannosidase alpha-like 2 [K10085]
  110872569: ubiquitin-conjugating enzyme E2 13 [K10575; EC 2.3.2.23]
  110894923: ubiquitin-conjugating enzyme E2 7 [K10575; EC 2.3.2.23]
  110894925: ubiquitin-conjugating enzyme E2 7 [K10575; EC 2.3.2.23]
  110941163: ubiquitin-conjugating enzyme E2 32 [K10578; EC 2.3.2.23]
  110879111: probable ubiquitin conjugation factor E4 [K10597; EC 2.3.2.27]
  110912351: probable ubiquitin conjugation factor E4 [K10597; EC 2.3.2.27]
  110868016: ERAD-associated E3 ubiquitin-protein ligase HRD1B [K10601; EC 2.3.2.27]
  110921901: ERAD-associated E3 ubiquitin-protein ligase HRD1B [K10601; EC 2.3.2.27]
  110869196: E3 ubiquitin protein ligase RIN2 [K10636; EC 2.3.2.36]
  110905037: E3 ubiquitin protein ligase RIN2 isoform X1 [K10636; EC 2.3.2.36]
  110877983: probable E3 ubiquitin ligase SUD1 [K10661; EC 2.3.2.27]
  110918818: probable E3 ubiquitin ligase SUD1 [K10661; EC 2.3.2.27]
  110929223: probable E3 ubiquitin ligase SUD1 [K10661; EC 2.3.2.27]
  110867718: uncharacterized protein LOC110867718 [K10666; EC 2.3.2.27]
  110895495: E3 ubiquitin-protein ligase RNF5 [K10666; EC 2.3.2.27]
  110898879: E3 ubiquitin-protein ligase RMA1H1 [K10666; EC 2.3.2.27]
  110913480: E3 ubiquitin-protein ligase RNF185 [K10666; EC 2.3.2.27]
  110920776: E3 ubiquitin-protein ligase RMA1H1 [K10666; EC 2.3.2.27]
  110923403: E3 ubiquitin-protein ligase RMA1H1 [K10666; EC 2.3.2.27]
  110929838: E3 ubiquitin-protein ligase RMA1H1 [K10666; EC 2.3.2.27]
  110939891: uncharacterized protein LOC110939891 [K10666; EC 2.3.2.27]
  110880014: ubiquitin receptor RAD23b [K10839]
  110911440: ubiquitin receptor RAD23d-like [K10839]
  110911441: ubiquitin receptor RAD23d-like [K10839]
  110915520: ubiquitin receptor RAD23b [K10839]
  110925869: ubiquitin receptor RAD23d [K10839]
  110877869: UDP-glucose:glycoprotein glucosyltransferase isoform X1 [K11718; EC 2.4.1.-]
  110915181: ataxin-3 homolog [K11863; EC 3.4.22.-]
  110898442: translocation protein SEC62 [K12275]
  110924113: translocation protein SEC62 [K12275]
  110940861: dolichyl-diphosphooligosaccharide--protein glycosyltransferase subunit 1A [K12666]
  110936724: dolichyl-diphosphooligosaccharide---protein glycosyltransferase subunit 2 (ribophorin II) [K12667]
  110912279: dolichyl-diphosphooligosaccharide---protein glycosyltransferase subunit DDOST/WBP1 [K12670]
  110881556: cell division control protein 48 homolog D [K13525]
  110890996: cell division cycle protein 48 homolog [K13525]
  110891279: cell division control protein 48 homolog D [K13525]
  110904277: cell division cycle protein 48 homolog [K13525]
  110904465: cell division cycle protein 48 homolog [K13525]
  110873623: OVARIAN TUMOR DOMAIN-containing deubiquitinating enzyme 2 [K13719; EC 3.1.2.-]
  110942079: OVARIAN TUMOR DOMAIN-containing deubiquitinating enzyme 2 isoform X1 [K13719; EC 3.1.2.-]
  110864674: 22.0 kDa class IV heat shock protein [K13993]
  110865482: 17.8 kDa class I heat shock protein [K13993]
  110865486: 17.8 kDa class I heat shock protein [K13993]
  110868151: 17.5 kDa class I heat shock protein [K13993]
  110868359: 17.3 kDa class I heat shock protein [K13993]
  110868378: 17.3 kDa class I heat shock protein [K13993]
  110868403: 17.3 kDa class I heat shock protein [K13993]
  110868413: 17.3 kDa class I heat shock protein-like [K13993]
  110868421: 17.3 kDa class I heat shock protein [K13993]
  110868429: 17.3 kDa class I heat shock protein [K13993]
  110868440: 17.3 kDa class I heat shock protein [K13993]
  110868885: 17.6 kDa class I heat shock protein [K13993]
  110871074: heat shock 22 kDa protein, mitochondrial-like [K13993]
  110871562: small heat shock protein, chloroplastic [K13993]
  110872976: small heat shock protein, chloroplastic [K13993]
  110883811: 22.0 kDa class IV heat shock protein [K13993]
  110893823: 17.8 kDa class I heat shock protein [K13993]
  110894167: 17.4 kDa class III heat shock protein [K13993]
  110895100: small heat shock protein, chloroplastic [K13993]
  110895698: 17.8 kDa class I heat shock protein [K13993]
  110895699: class I heat shock protein [K13993]
  110895882: 15.7 kDa heat shock protein, peroxisomal [K13993]
  110899714: 23.6 kDa heat shock protein, mitochondrial [K13993]
  110904833: 17.8 kDa class I heat shock protein [K13993]
  110904834: 17.8 kDa class I heat shock protein-like [K13993]
  110910866: 15.4 kDa class V heat shock protein [K13993]
  110919084: 17.3 kDa class I heat shock protein-like [K13993]
  110922119: 17.3 kDa class I heat shock protein [K13993]
  110924143: 22.0 kDa class IV heat shock protein-like [K13993]
  110926546: 17.3 kDa class I heat shock protein-like [K13993]
  110929397: 17.9 kDa class II heat shock protein-like [K13993]
  110929398: 17.9 kDa class II heat shock protein isoform X1 [K13993]
  110929403: 17.9 kDa class II heat shock protein-like [K13993]
  110929404: 17.9 kDa class II heat shock protein-like [K13993]
  110929405: 17.9 kDa class II heat shock protein-like [K13993]
  110930642: small heat shock protein, chloroplastic [K13993]
  110931608: 17.9 kDa class II heat shock protein-like [K13993]
  110932866: 26.5 kDa heat shock protein, mitochondrial [K13993]
  110932872: 26.5 kDa heat shock protein, mitochondrial [K13993]
  110932874: 26.5 kDa heat shock protein, mitochondrial [K13993]
  110934342: 26.5 kDa heat shock protein, mitochondrial [K13993]
  110934344: 26.5 kDa heat shock protein, mitochondrial [K13993]
  110934347: 26.5 kDa heat shock protein, mitochondrial isoform X1 [K13993]
  110936274: 17.3 kDa class I heat shock protein [K13993]
  118481775: 17.3 kDa class I heat shock protein-like [K13993]
  110926542: protein transport protein SEC13 homolog B [K14004]
  110864246: protein transport protein Sec24-like At3g07100 isoform X1 [K14007]
  110864264: protein transport protein Sec24-like At3g07100 isoform X1 [K14007]
  110865472: protein transport protein Sec24-like At4g32640 [K14007]
  110867865: uncharacterized protein LOC110867865 [K14009]
  110871948: UBX domain-containing protein 6 [K14011]
  110890105: NPL4-like protein 2 [K14015]
  110885043: ubiquitin recognition factor in ER-associated degradation protein 1 [K14016]
  110906229: ubiquitin fusion degradation protein 1 homolog [K14016]
  110910014: ubiquitin fusion degradation protein 1 homolog [K14016]
  110872286: phospholipase A-2-activating protein [K14018]
  110918460: probable dolichyl-diphosphooligosaccharide--protein glycosyltransferase subunit 3B [K19478]
  110933511: probable dolichyl-diphosphooligosaccharide--protein glycosyltransferase subunit 3 [K19478]
  110911812: mannosyl-oligosaccharide 1,2-alpha-mannosidase MNS3 [K23741; EC 3.2.1.209]
  110886274: UBX domain-containing protein 1 [K24348]
  110877564: oligosaccharyltransferase complex subunit OSTC [K26501]
  118490105: transmembrane protein 258-like [K26502]
